EMBL GEMs Prevotella corporis DSM 18810 JCM 8529: Murein Biosynthesis
Organism: Prevotella corporis DSM 18810 JCM 8529
11 reactions and 5 genes.
The model file names no subsystems; reactions are grouped by the subsystem or pathway that their identifiers have in BiGG, VMH, KEGG or MetaCyc, so a group may be only a fragment of its pathway.

1. Murein D,D-carboxypeptidase (murein5p3p) (periplasm) (MDDCP5pp), EC 3.4.16.4
   H2O + Two linked disacharide pentapeptide and tripeptide murein units (uncrosslinked, middle of chain) => D-Alanine + Two linked disacharide tetrapeptide and tripeptide murein units (uncrosslinked, middle of chain)  (periplasm)
   Genes: dacB

2. Murein polymerizing transglycosylase (MPTG)
   2 Undecaprenyl-diphospho-N-acetylmuramoyl-(N-acetylglucosamine)-L-ala-D-glu-meso-2,6-diaminopimeloyl-D-ala-D-ala [cytosol] => 2 H+ [cytosol] + 2 Undecaprenyl diphosphate [cytosol] + Two linked disacharide pentapeptide murein units (uncrosslinked, middle of chain) [periplasm]
   Genes: H515_RS0102195 or mtgA or H515_RS0112230

3. Murein crosslinking transpeptidase 1A:(A2pm->D-ala) (periplasm) (MCTP1App)
   Two linked disacharide pentapeptide murein units (uncrosslinked, middle of chain) => D-Alanine + Two disacharide linked murein units, pentapeptide crosslinked tetrapeptide (A2pm->D-ala) (middle of chain)  (periplasm)
   Genes: mtgA or mrdA or H515_RS0112230

4. Murein D,D-carboxypeptidase (murein5px4p) (periplasm) (MDDCP1pp), EC 3.4.16.4
   H2O + Two disacharide linked murein units, pentapeptide crosslinked tetrapeptide (A2pm->D-ala) (middle of chain) => D-Alanine + Two disacharide linked murein units, tetrapeptide corsslinked tetrapeptide (A2pm->D-ala) (middle of chain)  (periplasm)
   Genes: dacB

5. Murein crosslinking transpeptidase 1B:(A2pm->A2pm) (periplasm) (MCTP1Bpp)
   Two linked disacharide pentapeptide murein units (uncrosslinked, middle of chain) => D-Alanyl-D-alanine + Two disacharide linked murein units, pentapeptide corsslinked tripeptide (A2pm->A2pm) (middle of chain)  (periplasm)
   Genes: mtgA or mrdA or H515_RS0112230

6. Murein L,D-carboxypeptidase (murein5px3p) (periplasm) (MLDCP3App), EC 3.4.17.13
   H2O + Two disacharide linked murein units, pentapeptide corsslinked tripeptide (A2pm->A2pm) (middle of chain) => D-Alanyl-D-alanine + Two disacharide linked murein units, tripeptide crosslinked tripeptide (A2pm->A2pm) (middle of chain)  (periplasm)

7. Murein D,D-carboxypeptidase (murein5p5p) (periplasm) (MDDCP3pp), EC 3.4.16.4
   H2O + Two linked disacharide pentapeptide murein units (uncrosslinked, middle of chain) => D-Alanine + Two linked disacharide pentapeptide and tetrapeptide murein units (uncrosslinked, middle of chain)  (periplasm)
   Genes: dacB

8. Murein D,D-carboxypeptidase (murein5p4p) (periplasm) (MDDCP4pp), EC 3.4.16.4
   H2O + Two linked disacharide pentapeptide and tetrapeptide murein units (uncrosslinked, middle of chain) => D-Alanine + Two linked disacharide tetrapeptide murein units (uncrosslinked, middle of chain)  (periplasm)
   Genes: dacB

9. Murein polymerizing transglycosylase 2 (three linked units) (MPTG2)
   Undecaprenyl-diphospho-N-acetylmuramoyl-(N-acetylglucosamine)-L-ala-D-glu-meso-2,6-diaminopimeloyl-D-ala-D-ala [cytosol] + Two linked disacharide pentapeptide murein units (uncrosslinked, middle of chain) [periplasm] => H+ [cytosol] + Undecaprenyl diphosphate [cytosol] + Three linked disacharide pentapeptide murein units (uncrosslinked, middle of chain) [periplasm]
   Genes: mtgA or H515_RS0112230

10. Murein crosslinking transpeptidase 1A:(A2pm->D-ala) (periplasm) (MCTP2App)
   Three linked disacharide pentapeptide murein units (uncrosslinked, middle of chain) => 2 D-Alanine + Three disacharide linked murein units (pentapeptide crosslinked tetrapeptide (A2pm->D-ala) tetrapeptide corsslinked tetrapeptide (A2pm->D-ala)) (middle of chain)  (periplasm)
   Genes: mtgA or mrdA or H515_RS0112230

11. Murein D,D-carboxypeptidase (murein5px4px4p) (periplasm) (MDDCP2pp), EC 3.4.16.4
   H2O + Three disacharide linked murein units (pentapeptide crosslinked tetrapeptide (A2pm->D-ala) tetrapeptide corsslinked tetrapeptide (A2pm->D-ala)) (middle of chain) => D-Alanine + Three disacharide linked murein units (tetrapeptide crosslinked tetrapeptide (A2pm->D-ala) & tetrapeptide corsslinked tetrapeptide (A2pm->D-ala)) (middle of chain)  (periplasm)
   Genes: dacB